AGORA2 Subdoligranulum sp 4 3 54A2FAA: Alanine and aspartate metabolism
Organism: Subdoligranulum sp 4 3 54A2FAA
7 reactions and 11 genes.

1. Alanine Racemase, EC 5.1.1.1
   L-alanine <-> D-alanine  (cytosol)
   Genes: HMPREF1032_RS01965 or HMPREF1032_RS16740 or HMPREF1032_RS01575

2. D-alanine--D-alanine ligase (EC 6.3.2.4)
   2 D-alanine + ATP -> ADP + D-Alanyl-D-alanine + H+ + phosphate  (cytosol)

3. Argininosuccinate Synthase, EC 6.3.4.5
   L-aspartate + ATP + L-citrulline -> AMP + N(omega)-(L-Arginino)succinate + H+ + Diphosphate  (cytosol)
   Genes: HMPREF1032_RS16770

4. Argininosuccinate Lyase, EC 4.3.2.1
   N(omega)-(L-Arginino)succinate <-> L-arginine + Fumarate  (cytosol)
   Genes: HMPREF1032_RS16735

5. Asparagine Synthase (Glutamine-Hydrolysing), EC 6.3.5.4
   L-aspartate + ATP + L-glutamine + H2O -> AMP + L-asparagine + L-glutamate + H+ + Diphosphate  (cytosol)
   Genes: HMPREF1032_RS09870

6. Aspartate Transaminase, EC 2.6.1.1
   2-Oxoglutarate + L-aspartate <-> L-glutamate + Oxaloacetate  (cytosol)
   Genes: HMPREF1032_RS10385 or HMPREF1032_RS15640 or HMPREF1032_RS18365 or HMPREF1032_RS11740

7. asparagine synthetase, EC 6.3.1.1
   L-aspartate + ATP + Ammonium -> AMP + L-asparagine + H+ + Diphosphate  (cytosol)
   Genes: HMPREF1032_RS00990